Alanine and Aspartate Metabolism in Bifidobacterium psychraerophilum LMG 21775
Subsystem of EMBL GEMs Bifidobacterium psychraerophilum LMG 21775, a genome-scale metabolic model of Bifidobacterium psychraerophilum LMG 21775. It holds 8 reactions and 10 genes.
The model file names no subsystems; reactions are grouped by the subsystem or pathway that their identifiers have in BiGG, VMH, KEGG or MetaCyc, so a group may be only a fragment of its pathway.

1. Alanine racemase, EC 5.1.1.1
   L-Alanine ⇌ D-Alanine  (cytosol)
   Genes: WP_033498284.1

2. L-alanine transaminase, EC 2.6.1.2
   2-Oxoglutarate + L-Alanine ⇌ L-Glutamate + Pyruvate  (cytosol)
   Genes: WP_033494707.1 or WP_033496617.1

3. Aspartate transaminase, EC 2.6.1.1
   2-Oxoglutarate + L-Aspartate ⇌ L-Glutamate + Oxaloacetate  (cytosol)
   Genes: WP_033494641.1 or WP_033496617.1 or WP_033496799.1 or WP_033497110.1

4. L-asparaginase, EC 3.5.1.38
   L-Asparagine + H2O → L-Aspartate + Ammonium  (periplasm)
   Genes: WP_081884167.1

5. L-asparaginase, EC 3.5.1.38
   L-Asparagine + H2O → L-Aspartate + Ammonium  (cytosol)
   Genes: WP_081884167.1

6. Asparagine synthase (glutamine-hydrolysing), EC 6.3.5.4
   L-Aspartate + ATP + L-Glutamine + H2O → AMP + L-Asparagine + L-Glutamate + H+ + Diphosphate  (cytosol)
   Genes: WP_033496802.1

7. L-aspartate oxidase, EC 1.4.3.2
   L-Aspartate + H2O + O2 → Hydrogen peroxide + Ammonium + Oxaloacetate  (cytosol)
   Genes: WP_081884237.1

8. L-aspartase, EC 4.3.1.1
   L-Aspartate → Fumarate + Ammonium  (cytosol)
   Genes: WP_081884411.1